Organism: Flavobacterium oncorhynchi. Proteins placed by automatic annotation (unreviewed entries).

Sub-pathway: heme O from protoheme
Step 1 of 1: heme o synthase (EC 2.5.1.141). Genes: ctaB (B0A75_11530, A0A226HYU0)
  heme b + (2E,6E)-farnesyl diphosphate + H2O = Fe(II)-heme o + diphosphate [RHEA:28070]

Pathway: heme O biosynthesis (porphyrin-containing compound metabolism) in Flavobacterium oncorhynchi.
